MapMan bin: Protein biosynthesis > aminoacyl-tRNA synthetase activities > alanine-tRNA ligase
Species: Panicum hallii
Database: MapMan bin assignment (PLAZA 5.0)
Identifier: 17.2.1
Parent bin: Protein biosynthesis > aminoacyl-tRNA synthetase activities

Genes assigned to this bin (2):
- Pahal.4G273200
- Pahal.9G317600
